Chloroalkane and chloroalkene degradation - Agrobacterium arsenijevicii
KEGG pathway aars00625
Organism: Agrobacterium arsenijevicii (Prokaryotes > Bacteria > Alphaproteobacteria > Agrobacterium)
Derived from the reference map by orthology, which does not show that the pathway is active here.
Only part of this genome's gene assignments is listed here.
Class: Metabolism > Xenobiotics biodegradation and metabolism

Reactions:
Formaldehyde => Formate. Formaldehyde + NAD+ + H2O <=> Formate + NADH + H+ (R00604, EC 1.2.1.46). Catalysed by glutathione-independent formaldehyde dehydrogenase: fdhA (AB1J11_006355).
